Organism: Pachysolen tannophilus NRRL Y-2460. Proteins placed by automatic annotation (unreviewed entries).

Member: purine-nucleoside phosphorylase (EC 2.4.2.1). Genes: PACTADRAFT_23746 (A0A1E4U3D2)
  a purine D-ribonucleoside + phosphate = a purine nucleobase + alpha-D-ribose 1-phosphate [RHEA:19805]

Pathway: purine nucleoside salvage (purine metabolism) in Pachysolen tannophilus NRRL Y-2460.
